Thyroid hormone biosynthesis in Nothoprocta perdicaria

Class: Hormone biosynthesis. Proteins placed by automatic annotation (unreviewed entries).

Member: NAD(P)H oxidase (H2O2-forming) (EC 1.6.3.1). Genes: DUOX2 (A0A8C6Z2H4)
  NADH + O2 + H(+) = H2O2 + NAD(+) [RHEA:11264]
  NADPH + O2 + H(+) = H2O2 + NADP(+) [RHEA:11260]
